Organism: Scopulibacillus darangshiensis. Proteins placed by automatic annotation (unreviewed entries).

Member: molybdopterin molybdotransferase (EC 2.10.1.1). Genes: EV207_10857 (A0A4R2P7G6)
  adenylyl-molybdopterin + molybdate = Mo-molybdopterin + AMP + H(+) [RHEA:35047]
Member: GTP 3',8-cyclase (EC 4.1.99.22). Genes: moaA (EV207_16417, A0A4R2NDI2)
  GTP + AH2 + S-adenosyl-L-methionine = (8S)-3',8-cyclo-7,8-dihydroguanosine 5'-triphosphate + 5'-deoxyadenosine + L-methionine + A + H(+) [RHEA:49576]
Member: cyclic pyranopterin monophosphate synthase (EC 4.6.1.17). Genes: moaC (EV207_1599, A0A4R2NF64)
  (8S)-3',8-cyclo-7,8-dihydroguanosine 5'-triphosphate = cyclic pyranopterin phosphate + diphosphate [RHEA:49580]
Other members. Genes: EV207_10135 (A0A4R2PAG7), EV207_16414 (A0A4V2SKF0)

Pathway: molybdopterin biosynthesis (cofactor biosynthesis) in Scopulibacillus darangshiensis.
